Nitrate reduction (assimilation) in Staphylococcus argenteus

Class: Nitrogen metabolism. Proteins placed by automatic annotation (unreviewed entries).

Other members. Genes: nasD (BN1326_140202, A0A7U7JRC2)
